Terpenoid backbone biosynthesis in Spirosoma endophyticum DSM 26130
Subsystem of EMBL GEMs Spirosoma endophyticum DSM 26130, a genome-scale metabolic model of Spirosoma endophyticum DSM 26130. It holds 3 reactions and 2 genes.
The model file names no subsystems; reactions are grouped by the subsystem or pathway that their identifiers have in BiGG, VMH, KEGG or MetaCyc, so a group may be only a fragment of its pathway.

- 2-C-methyl-D-erythritol 2,4-cyclodiphosphate + NADPH => 1-hydroxy-2-methyl-2-(E)-butenyl 4-diphosphate + H2O + NADP+ in the cytosol. 2C-methyl-D-erythritol 2,4 cyclodiphosphate dehydratase, encoded by WP_093831273.1.
- H+ + 1-hydroxy-2-methyl-2-(E)-butenyl 4-diphosphate + NADPH => Dimethylallyl diphosphate + H2O + NADP+ in the cytosol. 1-hydroxy-2-methyl-2-(E)-butenyl 4-diphosphate reductase (dmpp) (EC 1.17.1.2), encoded by WP_093825638.1.
- H+ + 1-hydroxy-2-methyl-2-(E)-butenyl 4-diphosphate + NADPH => H2O + Isopentenyl diphosphate + NADP+ in the cytosol. 1-hydroxy-2-methyl-2-(E)-butenyl 4-diphosphate reductase (ipdp) (EC 1.17.1.2), encoded by WP_093825638.1.